IMP biosynthesis via salvage pathway in Coprococcus hominis (ex Arizal et al. 2022)

Class: Purine metabolism. Proteins placed by automatic annotation (unreviewed entries).

Sub-pathway: IMP from hypoxanthine
Step 1 of 1: hypoxanthine phosphoribosyltransferase (EC 2.4.2.8). Genes: hpt (H9Q76_12550, A0A7G9FLU1)
  IMP + diphosphate = hypoxanthine + 5-phospho-alpha-D-ribose 1-diphosphate [RHEA:17973]
  GMP + diphosphate = guanine + 5-phospho-alpha-D-ribose 1-diphosphate [RHEA:25424]
